AGORA2 Bradyrhizobium japonicum USDA 110: Cholesterol metabolism
Organism: Bradyrhizobium japonicum USDA 110
3 reactions and 4 genes.

1. Dimethylallyltranstransferase, EC 2.5.1.1
   Dimethylallyl diphosphate + Isopentenyl diphosphate -> Geranyl diphosphate + Diphosphate  (cytosol)
   Genes: unknown genes and (AAV28_RS07115 or AAV28_RS01560) and unknown gene
   Rhea 22411; KEGG R01658; MetaNetX MNXR97512

2. Geranyltranstransferase, EC 2.5.1.10
   Geranyl diphosphate + Isopentenyl diphosphate -> Farnesyl diphosphate + Diphosphate  (cytosol)
   Genes: unknown genes and (AAV28_RS01560 or AAV28_RS07115)
   Rhea 19364; KEGG R02003; MetaNetX MNXR99634

3. Farnesyltranstransferase (Trans, Trans, Cis-Geranylgeranyl Diphosphate-Generating), EC 2.5.1.-
   Farnesyl diphosphate + Isopentenyl diphosphate -> Diphosphate + trans,trans,cis-Geranylgeranyl diphosphate  (cytosol)
   Genes: AAV28_RS01095 or AAV28_RS21025
   MetaNetX MNXR99666